# Chromatin organisation > histone chaperone activities > FACT histone chaperone complex > component SSRP

Organism: Durio zibethinus
Source: MapMan bin assignment (PLAZA 5.0)

Genes assigned to this bin (2):
- Duzib147G1608
- Duzib264G0140

Identifier: 12.2.2.2
Parent bin: Chromatin organisation > histone chaperone activities > FACT histone chaperone complex
